Glycolysis in Clostridium magnum DSM 2767

Class: Carbohydrate degradation. Proteins placed by automatic annotation (unreviewed entries).

Sub-pathway: D-glyceraldehyde 3-phosphate and glycerone phosphate from D-glucose
Step 2 of 4: glucose-6-phosphate isomerase (EC 5.3.1.9). Genes: pgi (CLMAG_04370, A0A162U4E0)
  alpha-D-glucose 6-phosphate = beta-D-fructose 6-phosphate [RHEA:11816]
Step 3 of 4: diphosphate--fructose-6-phosphate 1-phosphotransferase (EC 2.7.1.90). Genes: pfp (CLMAG_56920, A0A162QUR4)
  beta-D-fructose 6-phosphate + diphosphate = beta-D-fructose 1,6-bisphosphate + phosphate + H(+) [RHEA:13613]
Step 3 of 4: 6-phosphofructokinase (EC 2.7.1.11). Genes: pfkA_3 (CLMAG_52120, A0A161W2A5), pfkA_4 (CLMAG_52610, A0A162R349), pfkA_1 (CLMAG_03180, A0A162U0W1), pfkA_2 (CLMAG_05190, A0A168DZC0)
  beta-D-fructose 6-phosphate + ATP = beta-D-fructose 1,6-bisphosphate + ADP + H(+) [RHEA:16109]

Sub-pathway: D-glyceraldehyde 3-phosphate from glycerone phosphate
Step 1 of 1: triose-phosphate isomerase (EC 5.3.1.1). Genes: pgk (CLMAG_56890, A0A162QUN7), tpiA (CLMAG_46470, A0A162RN80)
  D-glyceraldehyde 3-phosphate = dihydroxyacetone phosphate [RHEA:18585]

Sub-pathway: pyruvate from D-glyceraldehyde 3-phosphate
Step 2 of 5: phosphoglycerate kinase (EC 2.7.2.3). Genes: pgk_2 (CLMAG_54190, A0A162QZP0), pgk (CLMAG_46460, A0A162RN62), pgk_1 (CLMAG_05110, A0A168DZ61)
  (2R)-3-phosphoglycerate + ATP = (2R)-3-phospho-glyceroyl phosphate + ADP [RHEA:14801]
Step 3 of 5: phosphoglycerate mutase (2,3-diphosphoglycerate-dependent) (EC 5.4.2.11); phosphoglycerate mutase (2,3-diphosphoglycerate-independent) (EC 5.4.2.12). Genes: gpmI (CLMAG_46480, A0A161WER2)
  (2R)-2-phosphoglycerate = (2R)-3-phosphoglycerate [RHEA:15901]
Step 4 of 5: phosphopyruvate hydratase (EC 4.2.1.11). Genes: eno (CLMAG_46610, A0A161WTI3)
  (2R)-2-phosphoglycerate = phosphoenolpyruvate + H2O [RHEA:10164]
Step 5 of 5: pyruvate kinase (EC 2.7.1.40). Genes: pyk_1 (CLMAG_03190, A0A161XFJ1), pyk_3 (CLMAG_46600, A0A162RNJ1), pyk_2 (CLMAG_06900, A0A162U8K7)
  pyruvate + ATP = phosphoenolpyruvate + ADP + H(+) [RHEA:18157]
